Pathway: Glutathione metabolism - Tigriopus californicus (tidepool copepod)
KEGG pathway tcf00480
Organism: Tigriopus californicus (tidepool copepod) (Eukaryotes > Animals > other Arthropods > Crustaceans)
The steps and any description are KEGG's general ones. This genome's genes are matched to them by orthology.
Only part of this genome's gene assignments is listed here.
Class: Metabolism > Metabolism of other amino acids

Glutathione biosynthesis, glutamate => glutathione (module M00118, partly present)
1) L-Glutamate => gamma-L-Glutamyl-L-cysteine. ATP + L-Glutamate + L-Cysteine <=> ADP + Orthophosphate + gamma-L-Glutamyl-L-cysteine (R00894, EC 6.3.2.2). Catalysed by glutamate---cysteine ligase regulatory subunit: Gclm (131879723).
2) gamma-L-Glutamyl-L-cysteine => Glutathione. ATP + gamma-L-Glutamyl-L-cysteine + Glycine <=> ADP + Orthophosphate + Glutathione (R00497, EC 6.3.2.3). Catalysed by glutathione synthase: 131882168.

Further reactions
gamma-L-Glutamyl-L-cysteine => L-Cysteine + 5-Oxoproline. gamma-L-Glutamyl-L-cysteine <=> 5-Oxoproline + L-Cysteine (R02743, EC 4.3.2.9). Catalysed by gamma-glutamylcyclotransferase: 131889355.
5-Oxoproline => L-Glutamate. ATP + 5-Oxoproline + 2 H2O <=> ADP + Orthophosphate + L-Glutamate (R00251, EC 3.5.2.9). Catalysed by 5-oxoprolinase (ATP-hydrolysing): 131887924.
NADPH + Glutathione disulfide => NADP+ + Glutathione. 2 Glutathione + NADP+ <=> Glutathione disulfide + NADPH + H+ (R00115, EC 1.8.1.7). Catalysed by glutathione reductase (NADPH): 131879774.
Glutathione => Glutathione disulfide. Hydrogen peroxide + 2 Glutathione <=> Glutathione disulfide + 2 H2O (R00274, EC 1.11.1.9). Catalysed by glutathione peroxidase: 131885948, 131888752.
Glutathione => Cys-Gly + L-Glutamate. Glutathione + H2O <=> Cys-Gly + L-Glutamate (R00494, EC 3.4.19.13). Catalysed by gamma-glutamyltranspeptidase / glutathione hydrolase: 131880872.
Cys-Gly => Glycine + L-Cysteine. Cys-Gly + H2O <=> L-Cysteine + Glycine (R00899, EC 3.4.11.2). Catalysed by aminopeptidase N: 131885580, 131892020.
Glutathione + L-Amino acid => (5-L-Glutamyl)-L-amino acid + Cys-Gly. Glutathione + L-Amino acid <=> Cys-Gly + (5-L-Glutamyl)-L-amino acid (R01262, EC 2.3.2.2). Catalysed by gamma-glutamyltranspeptidase / glutathione hydrolase: 131880872.
(5-L-Glutamyl)-L-amino acid <=> 5-Oxoproline + L-Amino acid (R03749, EC 4.3.2.9). Catalysed by gamma-glutamylcyclotransferase: 131889355.
Glutathione => Glutathione disulfide. Insulin + 2 Glutathione <=> Reduced insulin + Glutathione disulfide (R02824, EC 1.8.4.2). Catalysed by protein-disulfide reductase (glutathione): 131893187.
Glutathione => Glutathione disulfide. Lipid hydroperoxide + 2 Glutathione <=> Lipid + Glutathione disulfide + 2 H2O (R03167, EC 1.11.1.12). Catalysed by phospholipid-hydroperoxide glutathione peroxidase: 131877241.
RX + Glutathione => R-S-Glutathione. RX + Glutathione <=> Halide + R-S-Glutathione (R03522, EC 2.5.1.18). Catalysed by glutathione S-transferase: 131878165, 131878693, 131878864, 131879401, 131879403, 131880274, 131880356, 131881981, 131883154, 131883634, 131884216, 131884581, 131886166, 131887800, 131887802, 131892072, 131893541; prostaglandin-H2 D-isomerase / glutathione transferase: 131877756, 131880499, 131880632; glutathione S-transferase kappa 1: 131889185.
R-S-Glutathione => R-S-Cysteinylglycine + L-Glutamate. R-S-Glutathione + H2O <=> R-S-Cysteinylglycine + L-Glutamate (R03916, EC 2.3.2.2). Catalysed by gamma-glutamyltranspeptidase / glutathione hydrolase: 131880872.
R-S-Cysteinylglycine => S-Substituted L-cysteine + Glycine. R-S-Cysteinylglycine + H2O <=> S-Substituted L-cysteine + Glycine (R04951, EC 3.4.11.2). Catalysed by aminopeptidase N: 131885580, 131892020.
S-Substituted L-cysteine + Acetyl-CoA => S-Substituted N-acetyl-L-cysteine. Acetyl-CoA + S-Substituted L-cysteine <=> CoA + S-Substituted N-acetyl-L-cysteine (R04950, EC 2.3.1.80). Catalysed by N-acetyltransferase 8: 131892700.
Glutathione => Glutathione disulfide. Protein dithiol + Glutathione disulfide <=> Protein disulfide + 2 Glutathione (R03915, EC 1.8.4.2). Catalysed by protein-disulfide reductase (glutathione): 131893187.
Glutathione => Glutathione disulfide. 2 Glutathione + ROOH <=> Glutathione disulfide + H2O + ROH (R12578, EC 1.11.1.27). Catalysed by peroxiredoxin 6: Prx6a (131893231).
Tryparedoxin => Tryparedoxin disulfide. 2'-Deoxyribonucleoside diphosphate + Tryparedoxin disulfide + H2O <=> Ribonucleoside diphosphate + Tryparedoxin (R08363, EC 1.17.4.1). Catalysed by ribonucleoside-diphosphate reductase subunit M1: RnrL (131893135); ribonucleoside-diphosphate reductase subunit M2: RnrS (131880718).
Trypanothione => Trypanothione disulfide. 2'-Deoxyribonucleoside diphosphate + Trypanothione disulfide + H2O <=> Ribonucleoside diphosphate + Trypanothione (R08364, EC 1.17.4.1). Catalysed by ribonucleoside-diphosphate reductase subunit M1: RnrL; ribonucleoside-diphosphate reductase subunit M2: RnrS.
NADP+ => NADPH. 6-Phospho-D-gluconate + NADP+ <=> D-Ribulose 5-phosphate + CO2 + NADPH + H+ (R01528, EC 1.1.1.44). Catalysed by 6-phosphogluconate dehydrogenase: Pgd (131885175).
NADP+ => NADPH. beta-D-Glucose 6-phosphate + NADP+ <=> D-Glucono-1,5-lactone 6-phosphate + NADPH + H+ (R02736, EC 1.1.1.363, 1.1.1.49). Catalysed by glucose-6-phosphate 1-dehydrogenase: Zw (131883400), 131883583, 131889270.
Ascorbate => Dehydroascorbate. Ascorbate + Hydrogen peroxide <=> Dehydroascorbate + 2 H2O (R00644, EC 1.11.1.11). Catalysed by L-ascorbate peroxidase: 131880205.
L-Ornithine => Putrescine. L-Ornithine <=> Putrescine + CO2 (R00670, EC 4.1.1.17). Catalysed by ornithine decarboxylase: 131885971.
